glutamate-glutamine shuttle

Organism: Zea mays Ki11
Source: MaizeGDB_E2P2_Ki11 E2P2 pathway table (computationally predicted pathway/genome database)

Reactions in order:
1. L-glutamate [in] => L-glutamate [out] (TRANS-RXN-232; location: mitochondrial lumen to cytosol)
   no enzyme is linked to this step in the database
   follows step 6
2. ammonium + L-glutamate + ATP => H+ + L-glutamine + ADP + phosphate (EC 6.3.1.2; GLUTAMINESYN-RXN)
   enzyme: glutamine synthetase, encoded by Zm00030ab009500, Zm00030ab046790, Zm00030ab055250, Zm00030ab178610, Zm00030ab191290, Zm00030ab255590, Zm00030ab402510, Zm00030ab436720
3. L-glutamine [in] => L-glutamine [out] (TRANS-RXN-231; location: cytosol to mitochondrial lumen)
   no enzyme is linked to this step in the database
4. L-glutamine [in] => L-glutamine [out] (TRANS-RXN-233; location: chloroplast stroma to cytosol)
   no enzyme is linked to this step in the database
5. 2-oxoglutarate + L-glutamine + 2 reduced ferredoxin [iron-sulfur] cluster + 2 H+ => 2 L-glutamate + 2 oxidized ferredoxin [iron-sulfur] cluster (EC 1.4.7.1; GLUTAMATE-SYNTHASE-FERREDOXIN-RXN)
   enzyme: glutamate synthase (ferredoxin), encoded by Zm00030ab331820
6. L-glutamate [in] => L-glutamate [out] (TRANS-RXN-234; location: cytosol to chloroplast stroma)
   no enzyme is linked to this step in the database

Genes (9): Zm00030ab009500, Zm00030ab046790, Zm00030ab055250, Zm00030ab178610, Zm00030ab191290, Zm00030ab255590, Zm00030ab402510, Zm00030ab436720, Zm00030ab331820

Identifier: PWY-7061
Pathway class: Photosynthesis
Linked pathways: ammonia -> photorespiration
Evidence in the reference record: experimental
References: PMID 15273293

Summary (from the reference record of this pathway):
In plants photorespiratory glycine oxidation in leaf mitochondria yields ammonium in large amounts. The excessive amount of cytotoxic ammonia inside mitochondria is refixed into glutamate in the chloroplasts [PMID 19555410] since the critical enzyme glutamate synthase (GOGAT) is exclusively located in the chloroplasts. However our knowledge about how ammonia is shuffled from mitochondria into chloroplasts is incomplete. The original thoughts are that ammonia itself is either actively or passively transported into chloroplasts and it is in the chloroplasts where ammonia is refixed. Two other proposals emerged since the discovery of a mitochondrial localized glutamine synthase which suggested that ammonia is refixed into glutamine within mitochondria [PMID 15273293] and transported, in the form of either glutamine [PMID 16143558] or citrulline [PMID 15273293, 8278506] into chloroplasts thereafter. In the form of citrulline, the ornithine-citrulline shuttle not only transfers ammonia from mitochondria to chloroplasts, it also simultaneously transfers one molecule of CO2 that is released from photorespiration back into chloroplasts for refixation. However, this proposed dual-functional shuttle comes with an energy cost. Comparing to the conventional proposal of direct ammonia transfer, it would consume two additional molecules of ATP. On the other hand, the glutamine-glutamate shuttle although only transfers ammonia would not cost any additional energy [PMID 16143558]. Up to date, there is not enough evidence to distinguish which one(s) of the three scenarios operate in vivo.
